Organism: Homo sapiens

Components:
DMXL2 (DmX-like protein 2, UniProt Q8TDJ6)
EGLN2 (Prolyl hydroxylase EGLN2, UniProt Q96KS0)
C1QTNF2 (Complement C1q tumor necrosis factor-related protein 2, UniProt Q9BXJ5)

hu.MAP: huMAP3_01546.1
Evidence: machine learning method evidence used in automatic assertion (ECO:0008004)

Complex: Predicted complex C1QTNF2-DMXL2-EGLN2
Complex Portal accession: CPX-24498